Organism: Danio rerio

Receptors in cell-cell communication lists:
- cav1: listed by ConnectomeDB2025; inferred from the human pair; PMID 20345844

Ligand: igfbp5a